Pathway: Linoleic acid metabolism - Phyllostomus discolor (pale spear-nosed bat)
KEGG pathway pdic00591
Organism: Phyllostomus discolor (pale spear-nosed bat) (Eukaryotes > Animals > Mammals > Chiroptera)
Projected from a reference pathway through KEGG orthologs, so not all of it need apply to this organism.
Class: Metabolism > Lipid metabolism

[Reactions]
Phosphatidylcholine => Linoleate. Phosphatidylcholine + H2O <=> 1-Acyl-sn-glycero-3-phosphocholine + Linoleate (R07064, EC 3.1.1.4). Catalysed by secretory phospholipase A2: PLA2G12A (114493254), PLA2G5 (114496871), PLA2G2F (114496872), PLA2G2C (114496873), PLA2G12B (114497843), PLA2G2A (114497928), PLA2G2D (114497980), PLA2G2E (114498035), 114501896, 114505114, PLA2G1B (114509091), PLA2G3 (114509997); phospholipase B1, membrane-associated: PLB1 (114499946); cytosolic phospholipase A2: PLA2G4D (114492224), PLA2G4E (114492506), PLA2G4F (114492507), PLA2G4B (114492921), PLA2G4A (114512046); calcium-independent phospholipase A2: PLA2G6 (114514043); HRAS-like suppressor 3: PLAAT2 (114499146), 114499917.
Linoleate => (9Z,11E)-(13S)-13-Hydroperoxyoctadeca-9,11-dienoic acid. Linoleate + Oxygen <=> (9Z,11E)-(13S)-13-Hydroperoxyoctadeca-9,11-dienoic acid (R03626, EC 1.13.11.33). Catalysed by arachidonate 15-lipoxygenase: ALOX15 (114515339).
Linoleate => 9(10)-EpOME. Linoleate + Oxygen + NADPH + H+ <=> 9(10)-EpOME + NADP+ + H2O (R07055, EC 1.14.14.1, 1.14.14.-). Catalysed by cytochrome P450 family 1 subfamily A2: 114492026; cytochrome P450 family 2 subfamily C: 114496070, 114496071, 114496072, 114497455; cytochrome P450 family 2 subfamily E1: 114497239; cytochrome P450 family 2 subfamily J: 114496360, 114496679, 114497261, 114497336; cytochrome P450 family 3 subfamily A: 114492349, 114492360.
Linoleate => 12(13)-EpOME. Linoleate + Oxygen + NADPH + H+ <=> 12(13)-EpOME + NADP+ + H2O (R07056, EC 1.14.14.1, 1.14.14.-). Catalysed by cytochrome P450 family 1 subfamily A2: 114492026; cytochrome P450 family 2 subfamily C: 114496070, 114496071, 114496072, 114497455; cytochrome P450 family 2 subfamily E1: 114497239; cytochrome P450 family 2 subfamily J: 114496360, 114496679, 114497261, 114497336; cytochrome P450 family 3 subfamily A: 114492349, 114492360.
